Organism: Davidia involucrata
Source: MapMan bin assignment (PLAZA 5.0)

Genes assigned to this bin (5):
Dinv42990, Dinv17046, Dinv43108, Dinv11081, Dinv34286

MapMan bin: RNA biosynthesis > RNA polymerase II-dependent transcription > transcription initiation > TFIIa basal transcription factor heterodimer > large subunit
Identifier: 15.3.3.1.1
Parent bin: RNA biosynthesis > RNA polymerase II-dependent transcription > transcription initiation > TFIIa basal transcription factor heterodimer
